UDP-alpha-D-glucuronate biosynthesis in Pseudoprimorskyibacter insulae

Class: Nucleotide-sugar biosynthesis. Proteins placed by automatic annotation (unreviewed entries).

Sub-pathway: UDP-alpha-D-glucuronate from UDP-alpha-D-glucose
Step 1 of 1: UDP-glucose 6-dehydrogenase (EC 1.1.1.22). Genes: algD (PRI8871_00574, A0A2R8APP5), ugd (PRI8871_03612, A0A2R8B0P3)
  UDP-alpha-D-glucose + 2 NAD(+) + H2O = UDP-alpha-D-glucuronate + 2 NADH + 3 H(+) [RHEA:23596]
